Organism: Cyclobacterium lianum. Proteins placed by automatic annotation (unreviewed entries).

Sub-pathway: D-ribose 5-phosphate from beta-D-ribopyranose
Step 2 of 2: ribokinase (EC 2.7.1.15). Genes: rbsK (SAMN04488057_10842, A0A1M7PDJ6)
  D-ribose + ATP = D-ribose 5-phosphate + ADP + H(+) [RHEA:13697]

Pathway: D-ribose degradation (carbohydrate metabolism) in Cyclobacterium lianum.
